Organism: Zoogloea oleivorans. Proteins placed by automatic annotation (unreviewed entries).

Sub-pathway: UDP-alpha-D-glucuronate from UDP-alpha-D-glucose
Step 1 of 1: UDP-glucose 6-dehydrogenase (EC 1.1.1.22). Genes: ETQ85_23605 (A0A6C2CCW0), ETQ85_21720 (A0A6C2CIP7), ETQ85_09590 (A0A6C2CXG2)
  UDP-alpha-D-glucose + 2 NAD(+) + H2O = UDP-alpha-D-glucuronate + 2 NADH + 3 H(+) [RHEA:23596]

Pathway: UDP-alpha-D-glucuronate biosynthesis (nucleotide-sugar biosynthesis) in Zoogloea oleivorans.
